One subsystem of EMBL GEMs Mycobacterium peregrinum CSUR P2098, a genome-scale metabolic model of Mycobacterium peregrinum CSUR P2098: 3 reactions and 4 genes.
The model file names no subsystems; reactions are grouped by the subsystem or pathway that their identifiers have in BiGG, VMH, KEGG or MetaCyc, so a group may be only a fragment of its pathway.

1. FMN reductase  NADPH dependent
   FMN + H+ + NADPH -> NADP+ + Flavin mononucleotide reduced  (cytosol)
   Genes: WP_055113393.1

2. Menauinol oxidase  72 protons
   4 H+ [cytosol] + 0.5 O2 [cytosol] + Menaquinol 7 [cytosol] -> H2O [cytosol] + 4 H+ [extracellular space] + Menaquinone 7 [cytosol]

3. NADH dehydrogenase  Menaquinone 7  no proton
   H+ + NADH + Menaquinone 7 -> NAD+ + Menaquinol 7  (cytosol)
   Genes: WP_055114282.1 or WP_055114510.1 or WP_055116985.1

Genes: WP_055113393.1, WP_055114282.1, WP_055114510.1, WP_055116985.1

Subsystem: Membrane bioenergetics